A KEGG organism pathway
Organism: Methylobacterium indicum (Prokaryotes > Bacteria > Alphaproteobacteria > Methylobacterium)
Genes are placed on KEGG's reference pathway by orthology. The organism may not use every step.

[Reaction sequence 1 (genes listed for only part of it)]
(1) D-Erythrose 4-phosphate <=> 4-Phospho-D-erythronate. Reaction R01825. No gene is listed for this step.
(2) 4-Phospho-D-erythronate <=> 2-Oxo-3-hydroxy-4-phosphobutanoate. Reaction R04210. No gene is listed for this step.
(3) 2-Oxo-3-hydroxy-4-phosphobutanoate <=> O-Phospho-4-hydroxy-L-threonine. O-Phospho-4-hydroxy-L-threonine + 2-Oxoglutarate <=> 2-Oxo-3-hydroxy-4-phosphobutanoate + L-Glutamate (R05085, EC 2.6.1.52). Catalysed by phosphoserine aminotransferase: serC (mvi_51620).
(4) O-Phospho-4-hydroxy-L-threonine => 2-Amino-3-oxo-4-phosphonooxybutyrate. O-Phospho-4-hydroxy-L-threonine + NAD+ <=> 2-Amino-3-oxo-4-phosphonooxybutyrate + NADH + H+ (R05681, EC 1.1.1.262). Catalysed by 4-hydroxythreonine-4-phosphate dehydrogenase: pdxA_2 (mvi_59540).
(5) 2-Amino-3-oxo-4-phosphonooxybutyrate => 3-Amino-2-oxopropyl phosphate. 2-Amino-3-oxo-4-phosphonooxybutyrate <=> 3-Amino-2-oxopropyl phosphate + CO2 (R07406, EC 1.1.1.262). Catalysed by 4-hydroxythreonine-4-phosphate dehydrogenase: pdxA_2.
(6) 3-Amino-2-oxopropyl phosphate => Pyridoxine phosphate. 3-Amino-2-oxopropyl phosphate + 1-Deoxy-D-xylulose 5-phosphate <=> Pyridoxine phosphate + Orthophosphate + 2 H2O (R05838, EC 2.6.99.2). Catalysed by pyridoxine 5-phosphate synthase: pdxJ (mvi_35050).
(7) Pyridoxine phosphate => Pyridoxal phosphate. Pyridoxine phosphate + Oxygen <=> Hydrogen peroxide + Pyridoxal phosphate (R00278, EC 1.4.3.5). Catalysed by pyridoxamine 5'-phosphate oxidase: pdxH (mvi_44260), mvi_26210.

[Further reactions]
- O-Phospho-4-hydroxy-L-threonine => 4-Hydroxy-L-threonine. O-Phospho-4-hydroxy-L-threonine + H2O <=> 4-Hydroxy-L-threonine + Orthophosphate (R05086, EC 4.2.3.1). Catalysed by threonine synthase: thrC (mvi_07460).
- Pyridoxine <=> Pyridoxal. Pyridoxine + NADP+ <=> Pyridoxal + NADPH + H+ (R01708, EC 1.1.1.65). Catalysed by pyridoxine 4-dehydrogenase: mvi_64530, mvi_27600.
- Pyridoxal => Pyridoxal phosphate. ATP + Pyridoxal <=> ADP + Pyridoxal phosphate (R00174, EC 2.7.1.35). Catalysed by pyridoxine kinase: pdxY (mvi_04300).
- Pyridoxine <=> Pyridoxal. Pyridoxine + Oxygen <=> Pyridoxal + Hydrogen peroxide (R01711, EC 1.4.3.5). Catalysed by pyridoxamine 5'-phosphate oxidase: pdxH, mvi_26210.
- Pyridoxine => Pyridoxine phosphate. ATP + Pyridoxine <=> ADP + Pyridoxine phosphate (R01909, EC 2.7.1.35). Catalysed by pyridoxine kinase: pdxY.
- Pyridoxamine phosphate => Pyridoxal phosphate. Pyridoxamine phosphate + H2O + Oxygen <=> Pyridoxal phosphate + Ammonia + Hydrogen peroxide (R00277, EC 1.4.3.5). Catalysed by pyridoxamine 5'-phosphate oxidase: pdxH, mvi_26210.
- Pyridoxamine <=> Pyridoxal. Pyridoxamine + H2O + Oxygen <=> Pyridoxal + Ammonia + Hydrogen peroxide (R01710, EC 1.4.3.5). Catalysed by pyridoxamine 5'-phosphate oxidase: pdxH, mvi_26210.
- Pyridoxamine => Pyridoxamine phosphate. ATP + Pyridoxamine <=> ADP + Pyridoxamine phosphate (R02493, EC 2.7.1.35). Catalysed by pyridoxine kinase: pdxY.

The pathway described above: Vitamin B6 metabolism - Methylobacterium indicum
KEGG pathway mind00750
Class: Metabolism > Metabolism of cofactors and vitamins
